Lipoprotein biosynthesis (signal peptide cleavage) in Vibrio nigripulchritudo

Class: Protein modification. Proteins placed by automatic annotation (unreviewed entries).

Other members. Genes: lspA (VIBNI_A0360, U4K1P0)
